Organism: Roseovarius spongiae. Proteins placed by automatic annotation (unreviewed entries).

Member: glucose-6-phosphate isomerase (EC 5.3.1.9). Genes: pgi (D6850_05915, A0A3A8B513)
  alpha-D-glucose 6-phosphate = beta-D-fructose 6-phosphate [RHEA:11816]
Member: triose-phosphate isomerase (EC 5.3.1.1). Genes: tpiA (D6850_10335, A0A3A8AU86)
  D-glyceraldehyde 3-phosphate = dihydroxyacetone phosphate [RHEA:18585]
Member: phosphoenolpyruvate carboxykinase (ATP) (EC 4.1.1.49). Genes: pckA (D6850_07050, A0A3A8B940)
  oxaloacetate + ATP = phosphoenolpyruvate + ADP + CO2 [RHEA:18617]
Member: pyruvate carboxylase (EC 6.4.1.1). Genes: D6850_08530 (A0A3A8ATK7)
  hydrogencarbonate + pyruvate + ATP = oxaloacetate + ADP + phosphate + H(+) [RHEA:20844]

Pathway: gluconeogenesis (carbohydrate biosynthesis) in Roseovarius spongiae.
